A KEGG organism pathway
Organism: Rhodomicrobium lacus (Prokaryotes > Bacteria > Alphaproteobacteria > Rhodomicrobium)
Projected from a reference pathway through KEGG orthologs, so not all of it need apply to this organism.
Only part of this genome's gene assignments is listed here.

Genes:
  QMO75_10965: DNA-directed RNA polymerase subunit alpha [K03040; EC 2.7.7.6]
  rpoB (QMO75_12560): DNA-directed RNA polymerase subunit beta [K03043; EC 2.7.7.6]
  rpoC (QMO75_12565): DNA-directed RNA polymerase subunit beta' [K03046; EC 2.7.7.6]
  rpoZ (QMO75_13505): DNA-directed RNA polymerase subunit omega [K03060; EC 2.7.7.6]

Name of this pathway: RNA polymerase - Rhodomicrobium lacus
KEGG pathway rlac03020
Class: Genetic Information Processing > Transcription
